Phenylalanine, tyrosine and tryptophan biosynthesis - Elizabethkingia sp. 2-6
KEGG pathway elz00400
Organism: Elizabethkingia sp. 2-6 (Prokaryotes > Bacteria > Bacteroidota > Elizabethkingia)
The steps and any description are KEGG's general ones. This genome's genes are matched to them by orthology.
Class: Metabolism > Amino acid metabolism

Tryptophan biosynthesis, chorismate => tryptophan (module M00023, complete in this genome):
(1) Chorismate => Anthranilate. Chorismate + Ammonia <=> Anthranilate + Pyruvate + H2O (R00985, EC 4.1.3.27). Catalysed by anthranilate synthase component I: FCS00_00390; anthranilate synthase component II: FCS00_00395. Alternatively: Chorismate + L-Glutamine <=> Anthranilate + Pyruvate + L-Glutamate (R00986, EC 4.1.3.27). Catalysed by anthranilate synthase component I: FCS00_00390; anthranilate synthase component II: FCS00_00395.
(2) Anthranilate <=> N-(5-Phospho-D-ribosyl)anthranilate. N-(5-Phospho-D-ribosyl)anthranilate + Diphosphate <=> Anthranilate + 5-Phospho-alpha-D-ribose 1-diphosphate (R01073, EC 2.4.2.18). Catalysed by anthranilate phosphoribosyltransferase: trpD (FCS00_00400).
(3) N-(5-Phospho-D-ribosyl)anthranilate <=> 1-(2-Carboxyphenylamino)-1-deoxy-D-ribulose 5-phosphate (R03509, EC 5.3.1.24). Catalysed by phosphoribosylanthranilate isomerase: FCS00_00410.
(4) 1-(2-Carboxyphenylamino)-1-deoxy-D-ribulose 5-phosphate <=> Indoleglycerol phosphate. 1-(2-Carboxyphenylamino)-1-deoxy-D-ribulose 5-phosphate <=> Indoleglycerol phosphate + CO2 + H2O (R03508, EC 4.1.1.48). Catalysed by indole-3-glycerol phosphate synthase: trpC (FCS00_00405).
(5) Indoleglycerol phosphate <=> L-Tryptophan. L-Serine + Indoleglycerol phosphate <=> L-Tryptophan + D-Glyceraldehyde 3-phosphate + H2O (R02722, EC 4.2.1.20). Catalysed by tryptophan synthase alpha chain: FCS00_00420; tryptophan synthase beta chain: trpB (FCS00_00415).

Shikimate pathway, phosphoenolpyruvate + erythrose-4P => chorismate (module M00022, partly present):
(1) Phosphoenolpyruvate + D-Erythrose 4-phosphate => 2-Dehydro-3-deoxy-D-arabino-heptonate 7-phosphate. Reaction R01826. No gene is listed for this step.
(2) 2-Dehydro-3-deoxy-D-arabino-heptonate 7-phosphate => 3-Dehydroquinate. 2-Dehydro-3-deoxy-D-arabino-heptonate 7-phosphate <=> 3-Dehydroquinate + Orthophosphate (R03083, EC 4.2.3.4). Catalysed by 3-dehydroquinate synthase: aroB (FCS00_19060).
(3) 3-Dehydroquinate <=> 3-Dehydroshikimate. 3-Dehydroquinate <=> 3-Dehydroshikimate + H2O (R03084, EC 4.2.1.10). Catalysed by 3-dehydroquinate dehydratase II: FCS00_12275.
(4) 3-Dehydroshikimate <=> Shikimate. Reaction R02413. No gene is listed for this step.
(5) Shikimate => Shikimate 3-phosphate. ATP + Shikimate <=> ADP + Shikimate 3-phosphate (R02412, EC 2.7.1.71). Catalysed by shikimate kinase: FCS00_07495.
(6) Shikimate 3-phosphate <=> 5-O-(1-Carboxyvinyl)-3-phosphoshikimate. Phosphoenolpyruvate + Shikimate 3-phosphate <=> Orthophosphate + 5-O-(1-Carboxyvinyl)-3-phosphoshikimate (R03460, EC 2.5.1.19). Catalysed by 3-phosphoshikimate 1-carboxyvinyltransferase: FCS00_09580.
(7) 5-O-(1-Carboxyvinyl)-3-phosphoshikimate => Chorismate. 5-O-(1-Carboxyvinyl)-3-phosphoshikimate <=> Chorismate + Orthophosphate (R01714, EC 4.2.3.5). Catalysed by chorismate synthase: aroC (FCS00_08805).

Phenylalanine biosynthesis, chorismate => phenylpyruvate => phenylalanine (module M00024, partly present):
(1) Chorismate <=> Prephenate (R01715, EC 5.4.99.5). Catalysed by chorismate mutase: FCS00_00945.
(2) Prephenate => Phenylpyruvate. Prephenate <=> Phenylpyruvate + H2O + CO2 (R01373, EC 4.2.1.51). Catalysed by prephenate dehydratase: pheA (FCS00_00695).
(3) Phenylpyruvate <=> L-Phenylalanine. L-Phenylalanine + 2-Oxoglutarate <=> Phenylpyruvate + L-Glutamate (R00694, EC 2.6.1.1, 2.6.1.9). Catalysed by aspartate aminotransferase: FCS00_19790, FCS00_18015, FCS00_07775; histidinol-phosphate aminotransferase: hisC (FCS00_03720).

Tyrosine biosynthesis, chorismate => HPP => tyrosine (module M00025, partly present):
(1) Chorismate <=> Prephenate. Reaction R01715 (FCS00_00945), as in step 1 of module M00024.
(2) Prephenate <=> 3-(4-Hydroxyphenyl)pyruvate. Prephenate + NAD+ <=> 3-(4-Hydroxyphenyl)pyruvate + CO2 + NADH + H+ (R01728, EC 1.3.1.12). Catalysed by prephenate dehydrogenase: FCS00_16745.
(3) 3-(4-Hydroxyphenyl)pyruvate <=> L-Tyrosine. L-Tyrosine + 2-Oxoglutarate <=> 3-(4-Hydroxyphenyl)pyruvate + L-Glutamate (R00734, EC 2.6.1.1, 2.6.1.9). Catalysed by aspartate aminotransferase: FCS00_19790, FCS00_18015, FCS00_07775; histidinol-phosphate aminotransferase: hisC.

Further reactions:
  L-Arogenate => L-Phenylalanine. L-Arogenate <=> L-Phenylalanine + H2O + CO2 (R00691, EC 4.2.1.51). Catalysed by prephenate dehydratase: pheA.
  Indoleglycerol phosphate <=> Indole. Indoleglycerol phosphate <=> Indole + D-Glyceraldehyde 3-phosphate (R02340, EC 4.2.1.20). Catalysed by tryptophan synthase alpha chain: FCS00_00420; tryptophan synthase beta chain: trpB.
  Indole => L-Tryptophan. L-Serine + Indole <=> L-Tryptophan + H2O (R00674, EC 4.2.1.20). Catalysed by tryptophan synthase alpha chain: FCS00_00420; tryptophan synthase beta chain: trpB.

Modules complete in this genome:
  Tryptophan biosynthesis, chorismate => tryptophan (M00023)
